Pathway: Acarbose and validamycin biosynthesis - Streptomyces chartreusis
KEGG pathway scha00525
Organism: Streptomyces chartreusis (Prokaryotes > Bacteria > Actinomycetota > Streptomyces)
Genes are placed on KEGG's reference pathway by orthology. The organism may not use every step.
Class: Metabolism > Biosynthesis of other secondary metabolites

[Reactions]
  Acarbose => Acarbose 7IV-phosphate. ATP + Acarbose <=> ADP + Acarbose 7IV-phosphate (R11184, EC 2.7.1.187). Catalysed by acarbose 7IV-phosphotransferase: CP983_06555.
  D-Glucose 1-phosphate => dTDP-glucose. dTTP + D-Glucose 1-phosphate <=> Diphosphate + dTDP-glucose (R02328, EC 2.7.7.24). Catalysed by glucose-1-phosphate thymidylyltransferase: CP983_02920, CP983_03630, rfbA (CP983_27920).
  dTDP-glucose => dTDP-4-oxo-6-deoxy-D-glucose. dTDP-glucose <=> dTDP-4-oxo-6-deoxy-D-glucose + H2O (R06513, EC 4.2.1.46). Catalysed by dTDP-glucose 4,6-dehydratase: rfbB (CP983_02915), rfbB (CP983_03610), rfbB (CP983_27935).
